Organism: Rattus rattus
Source: Rat Genome Database Pathway Ontology annotations
Evidence codes: ISO sequence orthology

Genes annotated directly: ISO from SMPDB (15):
Amacr Hsd3b7 LOC116889445 LOC116899511 LOC116895947 Acox2 LOC116907995 LOC116898053 Akr1d1 Scp2 Ch25h Lipa Hsd17b4 Slc27a5 LOC116905449

Pathway: cerebrotendinous xanthomatosis pathway
The cerebrotendinous type of xanthomatosis is caused by mutation in the CYP27A1 gene - a sterol hydrolase involved in the oxidation of side chain sterol intermediates. It affects many tissues, predominantly the brain and lungs.
Identifier: PW:0001475
Synonyms: cerebrotendinous xanthomatosis disease pathway
Parent terms: is a xanthomatosis pathway; is a inborn error of lipid metabolism pathway
